leucopelargonidin and leucocyanidin biosynthesis

Organism: Zea mays CML52
Source: MaizeGDB_E2P2_CML52 E2P2 pathway table (computationally predicted pathway/genome database)

Identifier: PWY1F-823
Pathway class: Leucoanthocyanidin (flavan-3,4-diols) Biosynthesis
Linked pathways: proanthocyanidins biosynthesis from flavanols -> anthocyanin biosynthesis; (2R,3S,4S)-leucocyanidin -> proanthocyanidins biosynthesis from flavanols -> anthocyanin biosynthesis; (2R,3S,4S)-leucopelargonidin -> proanthocyanidins biosynthesis from flavanols -> anthocyanin biosynthesis; (+)-dihydrokaempferol -> flavonoid biosynthesis; (2S)-naringenin -> flavonoid biosynthesis
Evidence in the reference record: experimental
References: PMID 12828368, 12435592, 15720617, 11402179, 11287230, 10504566, 10536025, 8223617, 8685272, 11030432

Summary (from the reference record of this pathway):
General background: Leucoanthocyanidins such as leucopelargonidin and leucocyanidin are colorless intermediates in the biosynthetic course to build up the corresponding colored anthocyanins (anthocyanin biosynthesis) [PMID 12828368]. Leucoanthocyanidins are compounds at a branch-point embedded in that metabolic sequence. They either can be oxidized to form anthocyanins or can be reduced to serve as precursors for catechins and proanthocyanins (proanthocyanidins biosynthesis from flavanols) [PMID 12435592] [PMID 15720617]. As such leucoanthocyanidins represent an important regulatory point to feed a range of flavonoid subclasses of diverse biological properties [PMID 11402179]. Flavonoids are extensively modified by a number of reactions such as hydroxylation, methylation, glycosylation and acylation. The hydroxylation of the flavonoid B-ring at the 3',4' or 5' position leads to a variety of flavonoids contributing to different colors of flowers and seeds [PMID 11287230]. The monohydroxylated leucopelargonidin and the dihydroxylated leucocyanidin give rise to anthocyanins adding red/pink colors to a broad variety of plants, including Arabidopsis thaliana [PMID 10504566] [PMID 10536025]. About the pathway: Leucopelargonidin and leucocyanidin derive from dihydrokaempferol and dihydroquercetin, respectively which, in turn are either formed by a Fe2+/oxoglutarate-dependent hydroxylation of naringenin to generate dihydrokaempferol and eriodictyol to make dihydroquercetin [PMID 8223617] [PMID 8685272] or a cytochrome P450-dependent monooxygenase (flavonoid 3'hydroxylase) which hydroxylates dihydrokaempferol to form dihydroquercetin [PMID 11030432]. The discernible step in the biosynthetic route towards leucoanthocyanidins is the stereospecific reduction of (2R,3R)-dihydroflavonols carried out by dihydroflavonol 4-reductase. The enzyme exhibits a pronounced substrate specificity which determines a visible pattern of anthocyanins, catechins and proanthocyanidins indicative for certain species [PMID 12435592]. The lack of the B-ring modifying enzyme flavonoid 3',5'-hydroxylase catalyzing the formation of 3',4',5'-pentahydroxylated compounds and derivatives thereof (e.g. dihydromyricetin) in Arabidopsis [PMID 10536025] prevents the biosynthesis of the glucosylated anthocyanidins delphinidin, petunidin and malvidin, contributing to the blue/violet colors in plants (compare leucodelphinidin biosynthesis).

Steps:
1. (+)-dihydrokaempferol + NADPH + dioxygen => (+)-taxifolin + NADP+ + H2O (EC 1.14.13.21; RXN-525)
   no enzyme is linked to this step in the database
2. (2S)-eriodictyol + dioxygen + 2-oxoglutarate => (+)-taxifolin + CO2 + succinate (EC 1.14.11.9; RXN-7775)
   enzyme: flavanone 3-dioxygenase, encoded by Zm00019ab002030, Zm00019ab021740, Zm00019ab038410, Zm00019ab040800, Zm00019ab050260, Zm00019ab065220, Zm00019ab065230, Zm00019ab065520, Zm00019ab066770, Zm00019ab070790, Zm00019ab153420, Zm00019ab165920, Zm00019ab190790, Zm00019ab208980, Zm00019ab418100, Zm00019ab420290, Zm00019ab421540
3. (+)-taxifolin + NADPH + 2 H+ => (2R,3S,4S)-leucocyanidin + NADP+ (EC 1.1.1.219; RXN-600)
   enzyme: dihydroflavanol 4-reductase, encoded by Zm00019ab013820, Zm00019ab034920, Zm00019ab037390, Zm00019ab140740, Zm00019ab215050, Zm00019ab215060, Zm00019ab226660, Zm00019ab260250, Zm00019ab331810, Zm00019ab346470, Zm00019ab374550, Zm00019ab375350
   follows step 1
4. (+)-dihydrokaempferol + NADPH + H+ => (2R,3S,4S)-leucopelargonidin + NADP+ (EC 1.1.1.219; DIHYDROKAEMPFEROL-4-REDUCTASE-RXN)
   no enzyme is linked to this step in the database

Genes (29): Zm00019ab002030, Zm00019ab021740, Zm00019ab038410, Zm00019ab040800, Zm00019ab050260, Zm00019ab065220, Zm00019ab065230, Zm00019ab065520, Zm00019ab066770, Zm00019ab070790, Zm00019ab153420, Zm00019ab165920, Zm00019ab190790, Zm00019ab208980, Zm00019ab418100, Zm00019ab420290, Zm00019ab421540, Zm00019ab013820, Zm00019ab034920, Zm00019ab037390, Zm00019ab140740, Zm00019ab215050, Zm00019ab215060, Zm00019ab226660, Zm00019ab260250, Zm00019ab331810, Zm00019ab346470, Zm00019ab374550, Zm00019ab375350
